Pathway: ABC transporters - Pseudomonas amygdali
KEGG pathway pamg02010
Organism: Pseudomonas amygdali (Prokaryotes > Bacteria > other Gammaproteobacteria > Pseudomonas)
The steps and any description are KEGG's general ones. This genome's genes are matched to them by orthology.
Class: Environmental Information Processing > Membrane transport

Interactions and regulation (reference wiring, genes placed by orthology)
Sulfate/Thiosulfate is linked to the complex of BKM19_000990 [cysA] + cysW + cysT + BKM19_019825 [cysP] (relation type not given).
Orthophosphate is linked to the complex of BKM19_018220 [pstB]/BKM19_029155 [pstB] + pstA + pstC/BKM19_029165 [pstC] + pstS/BKM19_015400 [pstS]/BKM19_029170 [pstS] (relation type not given).
L-Lysine/L-Arginine/L-Ornithine is linked to the complex of BKM19_022975 [hisQ] + BKM19_022980 [hisM] + BKM19_022990 [hisP] (relation type not given).
Orthophosphoric monoester is linked to the complex of phnC/BKM19_005165 [phnC] + phnE/BKM19_005160 [phnE] + phnD/BKM19_005170 [phnD] (relation type not given).
L-Histidine is linked to the complex of BKM19_022990 [hisP] + BKM19_022975 [hisQ] + BKM19_022980 [hisM] + BKM19_022970 [hisJ] (relation type not given).
Lipopolysaccharide is linked to the complex of BKM19_007310 [wzt]/BKM19_004705 [wzt] + BKM19_004700 [wzm]/BKM19_007305 [wzm] (relation type not given).
Taurine is linked to the complex of BKM19_028355 [tauB] + BKM19_028360 [tauC] + tauA (relation type not given).
Alkanesulfonate is linked to the complex of BKM19_015600 [ssuB] group (BKM19_015600 [ssuB], BKM19_021480 [ssuB], BKM19_028320 [ssuB], BKM19_003195 [ssuB]) + BKM19_015605 [ssuC] group (BKM19_015605 [ssuC], BKM19_021485 [ssuC], BKM19_028325 [ssuC], BKM19_003200 [ssuC]) + BKM19_013845 [ssuA] group (BKM19_013845 [ssuA], BKM19_015610 [ssuA], BKM19_021510 [ssuA], BKM19_028330 [ssuA], BKM19_027985 [ssuA], BKM19_021525 [ssuA], BKM19_003205 [ssuA], BKM19_014320 [ssuA]) (relation type not given).
L-Glutamate/L-Aspartate is linked to the complex of BKM19_023165 [gltL] + BKM19_023155 [gltJ] + BKM19_023160 [gltK] + BKM19_023150 [gltI] (relation type not given).
Fe3+ is linked to the complex of BKM19_023115 [afuC] + BKM19_002730 [afuB] + BKM19_002725 [afuA] (relation type not given).
Molybdate is linked to the complex of modC + modB + modA/BKM19_018595 [modA] (relation type not given).
L-Cystine is linked to the complex of BKM19_003300 [tcyC] + BKM19_003305 [tcyB] + BKM19_003310 [tcyA] (relation type not given).
L-Amino acid is linked to the complex of glnQ + BKM19_008155 [aapM] + BKM19_008150 [aapQ] + BKM19_008145 [aapJ] (relation type not given).
Lipoprotein is linked to the complex of lolD + BKM19_011895 [lolC_E_F]/BKM19_011905 [lolC_E_F] (relation type not given).
Putrescine is linked to the complex of BKM19_028270 [potI] + BKM19_028280 [potG] + BKM19_015595 [potF]/BKM19_028285 [potF]/BKM19_028290 [potF] + BKM19_028275 [potH] (relation type not given).
L-Arginine/L-Ornithine is linked to the complex of BKM19_021085 [aotP] + BKM19_021100 [aotQ] + BKM19_021095 [aotM] + BKM19_021105 [aotJ] (relation type not given).
Lipopolysaccharide is linked to the complex of BKM19_024400 [lptB] + lptG + lptF (relation type not given).
Heme is linked to the complex of BKM19_019875 [ccmA] + ccmB + BKM19_019865 [ccmC] (relation type not given).
Maltose/Maltodextrin is linked to BKM19_015185 [malK]/BKM19_029575 [malK]/BKM19_008435 [msmX] (relation type not given).
Betaine/Choline/L-Proline is linked to the complex of choV/BKM19_013620 [proV]/BKM19_028025 [proV] + choW/BKM19_013625 [proW]/BKM19_028020 [proW] + BKM19_022340 [proX] group (BKM19_022340 [proX], BKM19_022455 [proX], BKM19_027345 [proX], BKM19_000680 [proX], BKM19_013630 [proX], BKM19_028015 [proX]) (relation type not given).
Betaine/Choline/L-Proline is linked to the complex of BKM19_025075 [opuA] + BKM19_025080 [opuBD]/BKM19_025090 [opuBD] + BKM19_025085 [opuC] (relation type not given).
Galactose oligosaccharide/Cyclomaltodextrin/Maltodextrin is linked to BKM19_015185 [malK]/BKM19_029575 [malK]/BKM19_008435 [msmX] (relation type not given).
L-Lysine/L-Arginine/L-Ornithine is linked to the complex of BKM19_028520 [putative lysine/arginine/ornithine/histidine/octopine transport system permease protein] + BKM19_028510 [putative lysine/arginine/ornithine/histidine/octopine transport system ATP-binding protein] + BKM19_028525 [putative lysine/arginine/ornithine/histidine/octopine transport system permease protein] + BKM19_028515 [putative lysine/arginine/ornithine/histidine/octopine transport system substrate-binding protein] (relation type not given).
L-Valine/L-Leucine/L-Isoleucine is linked to the complex of BKM19_017090 [livF]/BKM19_004650 [livF]/BKM19_022815 [livF] + livG/BKM19_004645 [livG]/BKM19_017110 [livG] + livM/BKM19_017100 [livM]/BKM19_004640 [livM] + BKM19_022800 [livH]/BKM19_004635 [livH]/BKM19_017105 [livH] + BKM19_022795 [livK] group (BKM19_022795 [livK], BKM19_013830 [livK], BKM19_017095 [livK], BKM19_004630 [livK]) (relation type not given).
Melibiose/Raffinose/Isomaltotriose is linked to BKM19_008435 [msmX] (relation type not given).
Mannitol/D-Sorbitol is linked to the complex of BKM19_015185 [malK]/BKM19_029575 [malK]/BKM19_008435 [msmX] + BKM19_015190 [smoG] + BKM19_015195 [smoF] + BKM19_015200 [smoE]/BKM19_027910 [smoE] (relation type not given).
D-Methionine is linked to the complex of BKM19_003265 [metN]/BKM19_002920 [metN] + BKM19_003260 [metI]/BKM19_002925 [metI] + BKM19_003150 [metQ]/BKM19_003270 [metQ]/BKM19_002930 [metQ] (relation type not given).
Urea is linked to the complex of urtE + urtD + urtC + urtB + urtA (relation type not given).
Sucrose/Maltose/alpha,alpha-Trehalose is linked to BKM19_008435 [msmX] (relation type not given).
Dipeptide/Heme/5-Aminolevulinate is linked to the complex of BKM19_025030 [dppF] + dppD + BKM19_025020 [dppC] + BKM19_025015 [dppB] + BKM19_024990 [dppA] group (BKM19_024990 [dppA], BKM19_024995 [dppA], BKM19_025000 [dppA], BKM19_025010 [dppA], BKM19_002605 [dppA]) (relation type not given).
alpha,alpha-Trehalose/Maltose is linked to the complex of BKM19_015185 [malK]/BKM19_029575 [malK] + BKM19_029570 [thuG] + BKM19_029565 [thuF] + BKM19_029560 [thuE] (relation type not given).
Cellobiose is linked to BKM19_008435 [msmX] (relation type not given).
alpha-1,5-L-Arabinobiose/alpha-1,5-L-Arabinotriose/alpha-1,5-L-Arabinotetraose is linked to BKM19_008435 [msmX] (relation type not given).
Chitobiose is linked to BKM19_008435 [msmX] (relation type not given).
Fe(III)dicitrate is linked to the complex of fecB + BKM19_004990 [fecC] + BKM19_004980 [fecE] + fecD (relation type not given).
Phospholipid is linked to the complex of BKM19_024375 [mlaF] + BKM19_024370 [mlaE] + BKM19_024360 [mlaC] + mlaD + BKM19_024355 [mlaB] (relation type not given).
D-Glucose/D-Mannose is linked to the complex of BKM19_008435 [msmX] + BKM19_008430 [gtsC] + BKM19_008425 [gtsB] + BKM19_008420 [gtsA] (relation type not given).
Adenosine/Inosine/Uridine is linked to the complex of BKM19_007715 [bmpA]/BKM19_004975 [bmpA]/BKM19_008730 [bmpA] + BKM19_005015 [nupC]/BKM19_008720 [nupC]/BKM19_007730 [nupC] + BKM19_007720 [nupA]/BKM19_005025 [nupA]/BKM19_008705 [nupA] + BKM19_007725 [nupB]/BKM19_008725 [nupB]/BKM19_005020 [nupB] (relation type not given).
Zinc cation is linked to the complex of BKM19_012285 [znuC]/BKM19_002900 [znuC] + BKM19_012280 [znuB]/BKM19_002905 [znuB] + BKM19_012290 [znuA]/BKM19_002890 [znuA] (relation type not given).
L-Arabinose is linked to the complex of araG + BKM19_014765 [araH] + BKM19_014755 [araF] (relation type not given).
D-Xylose is linked to the complex of BKM19_017190 [xylH] + xylF (relation type not given).
AI-2/D-Ribose/D-Xylose is linked to the complex of BKM19_006365 [rbsA] group (BKM19_006365 [rbsA], BKM19_017135 [rbsA], BKM19_013500 [rbsA], BKM19_013725 [rbsA]) + BKM19_017125 [rbsC] group (BKM19_017125 [rbsC], BKM19_017130 [rbsC], BKM19_013505 [rbsC], BKM19_006360 [rbsC], BKM19_013735 [rbsC]) + BKM19_017140 [rbsB] group (BKM19_017140 [rbsB], BKM19_006370 [rbsB], BKM19_013495 [rbsB], BKM19_013730 [rbsB]) (relation type not given).
Xylitol is linked to the complex of BKM19_015880 [xltA] + BKM19_015870 [xltC] (relation type not given).
sn-Glycerol 3-phosphate is linked to the complex of BKM19_026255 [ugpC] + BKM19_026250 [ugpE] + BKM19_026245 [ugpA] + BKM19_026240 [ugpB] (relation type not given).
myo-Inositol is linked to the complex of BKM19_019115 [inositol transport system permease protein] + BKM19_017280 [inositol transport system substrate-binding protein]/BKM19_019125 [inositol transport system substrate-binding protein] (relation type not given).
Glycerol is linked to the complex of BKM19_010930 [glpS] + BKM19_010945 [glpQ] + BKM19_010940 [glpP] + BKM19_010955 [glpV] + BKM19_010935 [glpT] (relation type not given).

Genes
BKM19_019825: sulfate ABC transporter substrate-binding protein [K02048]
BKM19_001005: sulfate ABC transporter substrate-binding protein [K23163]
cysT (BKM19_001000): sulfate ABC transporter permease subunit CysT [K02046]
cysW (BKM19_000995): sulfate ABC transporter permease subunit CysW [K02047]
BKM19_000990: sulfate ABC transporter ATP-binding protein [K02045; EC 7.3.2.3]
tauA (BKM19_028350): taurine ABC transporter substrate-binding protein [K15551]
BKM19_028360: taurine ABC transporter permease TauC [K15552]
BKM19_028355: taurine ABC transporter ATP-binding subunit [K10831; EC 7.6.2.7]
BKM19_013845: aliphatic sulfonate ABC transporter substrate-binding protein [K15553]
BKM19_015610: aliphatic sulfonate ABC transporter substrate-binding protein [K15553]
BKM19_021510: aliphatic sulfonate ABC transporter substrate-binding protein [K15553]
BKM19_028330: sulfonate ABC transporter substrate-binding protein [K15553]
BKM19_027985: aliphatic sulfonate ABC transporter substrate-binding protein [K15553]
BKM19_021525: aliphatic sulfonate ABC transporter substrate-binding protein [K15553]
BKM19_003205: sulfonate ABC transporter substrate-binding protein [K15553]
BKM19_014320: ABC transporter substrate-binding protein [K15553]
BKM19_015605: ABC transporter permease [K15554]
BKM19_021485: ABC transporter permease [K15554]
BKM19_028325: aliphatic sulfonate ABC transporter permease SsuC [K15554]
BKM19_003200: ABC transporter permease [K15554]
BKM19_015600: ABC transporter ATP-binding protein [K15555; EC 7.6.2.14]
BKM19_021480: sulfonate ABC transporter ATP-binding protein [K15555; EC 7.6.2.14]
BKM19_028320: aliphatic sulfonates ABC transporter ATP-binding protein [K15555; EC 7.6.2.14]
BKM19_003195: ABC transporter ATP-binding protein [K15555; EC 7.6.2.14]
BKM19_018595: molybdenum ABC transporter substrate-binding protein [K02020]
modA (BKM19_016595): molybdate ABC transporter substrate-binding protein [K02020]
modB (BKM19_016600): molybdate ABC transporter permease subunit [K02018]
modC (BKM19_016605): molybdenum ABC transporter ATP-binding protein [K02017; EC 7.3.2.5]
BKM19_002725: iron ABC transporter substrate-binding protein [K02012]
BKM19_002730: iron ABC transporter permease [K02011]
BKM19_023115: ABC transporter ATP-binding protein [K02010; EC 7.2.2.7]
BKM19_015595: polyamine ABC transporter substrate-binding protein [K11073]
BKM19_028285: polyamine ABC transporter substrate-binding protein [K11073]
BKM19_028290: polyamine ABC transporter substrate-binding protein [K11073]
BKM19_028270: putrescine ABC transporter permease PotI [K11074]
BKM19_028275: putrescine ABC transporter permease [K11075]
BKM19_028280: polyamine ABC transporter ATP-binding protein [K11076; EC 7.6.2.16]
BKM19_022340: glycine/betaine ABC transporter substrate-binding protein [K02002]
BKM19_022455: ABC transporter substrate-binding protein [K02002]
BKM19_027345: choline ABC transporter substrate-binding protein [K02002]
BKM19_000680: choline ABC transporter substrate-binding protein [K02002]
BKM19_013630: proline/glycine betaine ABC transporter substrate-binding protein ProX [K02002]
BKM19_028015: histidine ABC transporter substrate-binding protein [K02002]
BKM19_013625: proline/glycine betaine ABC transporter permease ProW [K02001]
BKM19_028020: ABC transporter permease [K02001]
choW (BKM19_027350): choline ABC transporter permease subunit [K02001]
BKM19_013620: glycine betaine/L-proline ABC transporter ATP-binding protein [K02000; EC 7.6.2.9]
BKM19_028025: glycine betaine/L-proline ABC transporter ATP-binding protein [K02000; EC 7.6.2.9]
choV (BKM19_027355): choline ABC transporter ATP-binding protein [K02000; EC 7.6.2.9]
BKM19_025085: glycine/betaine ABC transporter substrate-binding protein [K05845]
BKM19_025080: ABC transporter permease [K05846]
BKM19_025090: ABC transporter permease [K05846]
BKM19_025075: ABC transporter ATP-binding protein [K05847; EC 7.6.2.9]
BKM19_015185: ABC transporter ATP-binding protein [K10111; EC 7.5.2.-]
BKM19_029575: ABC transporter ATP-binding protein [K10111; EC 7.5.2.-]
BKM19_008435: ABC transporter ATP-binding protein [K10112; EC 7.5.2.-]
BKM19_015200: sugar ABC transporter substrate-binding protein [K10227]
BKM19_027910: sugar ABC transporter substrate-binding protein [K10227]
BKM19_015195: sugar ABC transporter permease [K10228]
BKM19_015190: carbohydrate ABC transporter permease [K10229]
BKM19_029560: ABC transporter substrate-binding protein [K10236]
BKM19_029565: sugar ABC transporter permease [K10237]
BKM19_029570: carbohydrate ABC transporter permease [K10238]
BKM19_024360: toluene tolerance protein [K07323]
mlaD (BKM19_024365): outer membrane lipid asymmetry maintenance protein MlaD [K02067]
BKM19_024370: ABC transporter permease [K02066]
BKM19_024355: STAS domain-containing protein [K07122]
BKM19_024375: phospholipid ABC transporter ATP-binding protein MlaF [K02065]
BKM19_007715: BMP family ABC transporter substrate-binding protein [K07335]
BKM19_004975: BMP family ABC transporter substrate-binding protein [K07335]
BKM19_008730: BMP family ABC transporter substrate-binding protein [K07335]
BKM19_007725: ABC transporter permease [K23535]
BKM19_008725: ABC transporter permease [K23535]
BKM19_005020: ABC transporter permease [K23535]
BKM19_005015: ABC transporter permease [K23536]
BKM19_008720: ABC transporter permease [K23536]
BKM19_007730: ABC transporter permease [K23536]
BKM19_007720: ABC transporter ATP-binding protein [K23537]
BKM19_005025: ABC transporter ATP-binding protein [K23537]
BKM19_008705: ABC transporter ATP-binding protein [K23537]
BKM19_008420: carbohydrate ABC transporter substrate-binding protein [K17315]
BKM19_008425: sugar ABC transporter permease [K17316]
BKM19_008430: carbohydrate ABC transporter permease [K17317]
BKM19_017140: sugar ABC transporter substrate-binding protein [K10439]
BKM19_006370: sugar ABC transporter substrate-binding protein [K10439]
BKM19_013495: sugar ABC transporter substrate-binding protein [K10439]
BKM19_013730: sugar ABC transporter substrate-binding protein [K10439]
BKM19_017125: ABC transporter permease [K10440]
BKM19_017130: ABC transporter permease [K10440]
BKM19_013505: ABC transporter permease [K10440]
BKM19_006360: ABC transporter permease [K10440]
BKM19_013735: ABC transporter permease [K10440]
BKM19_006365: sugar ABC transporter ATP-binding protein [K10441; EC 7.5.2.7]
BKM19_017135: sugar ABC transporter ATP-binding protein [K10441; EC 7.5.2.7]
BKM19_013500: sugar ABC transporter ATP-binding protein [K10441; EC 7.5.2.7]
BKM19_013725: sugar ABC transporter ATP-binding protein [K10441; EC 7.5.2.7]
BKM19_013520: D-ribose pyranase [K06726; EC 5.4.99.62]
BKM19_014755: arabinose ABC transporter substrate-binding protein [K10537]
BKM19_014765: L-arabinose ABC transporter permease AraH [K10538]
araG (BKM19_014760): L-arabinose ABC transporter ATP-binding protein AraG [K10539; EC 7.5.2.12]
xylF (BKM19_017180): D-xylose ABC transporter substrate-binding protein [K10543]
BKM19_017190: sugar ABC transporter permease [K10544]
BKM19_015870: sugar ABC transporter substrate-binding protein [K17205]
BKM19_015880: sugar ABC transporter ATP-binding protein [K17207]
BKM19_017280: rhizopine-binding protein [K17213]
BKM19_019125: rhizopine-binding protein [K17213]
BKM19_019115: ABC transporter permease [K17214]
BKM19_010955: carbohydrate ABC transporter substrate-binding protein [K17321]
BKM19_010940: sugar ABC transporter permease [K17322]
BKM19_010945: carbohydrate ABC transporter permease [K17323]
BKM19_010930: ABC transporter ATP-binding protein [K17324]
BKM19_010935: ABC transporter ATP-binding protein [K17325]
BKM19_026240: glycerol-3-phosphate ABC transporter substrate-binding protein [K05813]
BKM19_026245: sugar ABC transporter permease [K05814]
BKM19_026250: ABC transporter permease [K05815]
BKM19_026255: sn-glycerol-3-phosphate ABC transporter ATP-binding protein UgpC [K05816; EC 7.6.2.10]
pstS (BKM19_018235): phosphate ABC transporter substrate-binding protein PstS [K02040]
BKM19_015400: hypothetical protein [K02040]
BKM19_029170: phosphate-binding protein [K02040]
pstC (BKM19_018230): phosphate ABC transporter permease subunit PstC [K02037]
BKM19_029165: phosphate ABC transporter permease [K02037]
pstA (BKM19_018225): phosphate ABC transporter permease PtsA [K02038]
pstA (BKM19_029160): phosphate ABC transporter permease PtsA [K02038]
BKM19_018220: phosphate ABC transporter ATP-binding protein [K02036; EC 7.3.2.1]
BKM19_029155: phosphate ABC transporter ATP-binding protein [K02036; EC 7.3.2.1]
phnD (BKM19_014050): phosphonate ABC transporter substrate-binding protein [K02044]
BKM19_005170: putative selenate ABC transporter substrate-binding protein [K02044]
phnE (BKM19_014055): phosphonate ABC transporter, permease protein PhnE [K02042]
phnE (BKM19_005155): phosphonate ABC transporter, permease protein PhnE [K02042]
BKM19_005160: ABC transporter permease [K02042]
phnC (BKM19_014045): phosphonates import ATP-binding protein PhnC 2 [K02041; EC 7.3.2.2]
BKM19_005165: phosphonate ABC transporter [K02041; EC 7.3.2.2]
BKM19_022980: amino acid ABC transporter permease [K10015]
BKM19_022975: amino acid ABC transporter permease [K10016]
BKM19_022990: histidine/lysine/arginine/ornithine ABC transporter ATP-binding protein HisP [K10017; EC 7.4.2.1]
BKM19_022970: ABC transporter substrate-binding protein [K10014]
BKM19_023150: amino acid ABC transporter substrate-binding protein [K10001]
BKM19_023160: amino acid ABC transporter permease [K10002]
BKM19_023155: amino acid ABC transporter permease [K10003]
BKM19_023165: amino acid ABC transporter ATP-binding protein [K10004; EC 7.4.2.1]
BKM19_008145: amino acid ABC transporter substrate-binding protein [K09969]
BKM19_008150: amino acid ABC transporter permease [K09970]
BKM19_008155: amino acid ABC transporter permease [K09971]
glnQ (BKM19_008160): amino acid ABC transporter ATP-binding protein [K09972; EC 7.4.2.1]
BKM19_003310: cystine ABC transporter substrate-binding protein [K02424]
BKM19_003305: amino acid ABC transporter permease [K10009]
BKM19_003300: L-cystine ABC transporter ATP-binding protein YecC [K10010; EC 7.4.2.1]
BKM19_021105: ABC transporter substrate-binding protein [K10022]
BKM19_021095: amino acid ABC transporter permease [K10023]
BKM19_021100: arginine ABC transporter permease ArtQ [K10024]
BKM19_021085: histidine/lysine/arginine/ornithine ABC transporter ATP-binding protein [K10025; EC 7.4.2.1]
BKM19_028515: amino acid ABC transporter [K23055]
BKM19_028520: ABC transporter permease [K23056]
BKM19_028525: ABC transporter permease [K23057]
BKM19_028510: ATP-binding protein [K23058; EC 7.4.2.1]
BKM19_022795: branched-chain amino acid ABC transporter substrate-binding protein [K01999]
BKM19_013830: amino acid ABC transporter substrate-binding protein [K01999]
BKM19_017095: ABC transporter permease [K01999]
BKM19_004630: branched-chain amino acid ABC transporter substrate-binding protein [K01999]
BKM19_022800: high-affinity branched-chain amino acid ABC transporter permease LivH [K01997]
BKM19_004635: branched-chain amino acid ABC transporter permease [K01997]
BKM19_017105: branched-chain amino acid ABC transporter permease [K01997]
BKM19_017100: branched-chain amino acid ABC transporter permease [K01998]
BKM19_004640: branched-chain amino acid ABC transporter permease [K01998]
livM (BKM19_022805): high-affinity branched-chain amino acid ABC transporter permease LivM [K01998]
livG (BKM19_022810): high-affinity branched-chain amino acid ABC transporter ATP-binding protein LivG [K01995]
BKM19_004645: ABC transporter ATP-binding protein [K01995]
BKM19_017110: ABC transporter ATP-binding protein [K01995]
BKM19_017090: ABC transporter ATP-binding protein [K01996]
BKM19_004650: ABC transporter ATP-binding protein [K01996]
BKM19_022815: ABC transporter ATP-binding protein [K01996]
BKM19_003150: methionine ABC transporter substrate-binding protein [K02073]
BKM19_003270: methionine ABC transporter substrate-binding protein [K02073]
BKM19_002930: methionine ABC transporter substrate-binding protein [K02073]
BKM19_003260: ABC transporter permease [K02072]
BKM19_002925: ABC transporter permease [K02072]
BKM19_003265: methionine ABC transporter ATP-binding protein [K02071]
BKM19_002920: methionine ABC transporter ATP-binding protein [K02071]
urtA (BKM19_013820): urea ABC transporter substrate-binding protein [K11959]
urtA (BKM19_025910): urea ABC transporter substrate-binding protein [K11959]
urtB (BKM19_013815): urea ABC transporter permease subunit UrtB [K11960]
urtB (BKM19_025920): urea ABC transporter permease subunit UrtB [K11960]
urtC (BKM19_013810): urea ABC transporter permease subunit UrtC [K11961]
urtC (BKM19_025925): urea ABC transporter permease subunit UrtC [K11961]
urtD (BKM19_013805): urea ABC transporter ATP-binding protein UrtD [K11962]
urtD (BKM19_025930): urea ABC transporter ATP-binding protein UrtD [K11962]
urtE (BKM19_013800): urea ABC transporter ATP-binding subunit UrtE [K11963]
urtE (BKM19_025935): urea ABC transporter ATP-binding subunit UrtE [K11963]
BKM19_024990: ABC transporter substrate-binding protein [K12368]
BKM19_024995: ABC transporter substrate-binding protein [K12368]
BKM19_025000: ABC transporter substrate-binding protein [K12368]
BKM19_025010: ABC transporter substrate-binding protein [K12368]
BKM19_002605: ABC transporter substrate-binding protein [K12368]
BKM19_025015: peptide ABC transporter permease [K12369]
BKM19_025020: dipeptide ABC transporter permease DppC [K12370]
dppD (BKM19_025025): ABC transporter ATP-binding protein [K12371]
BKM19_025030: ABC transporter ATP-binding protein [K12372]
BKM19_002070: ABC transporter substrate-binding protein [K13893]
BKM19_017325: ABC transporter substrate-binding protein [K13893]
BKM19_011040: ABC transporter substrate-binding protein [K13893]
BKM19_011045: ABC transporter substrate-binding protein [K13893]
BKM19_002075: microcin C ABC transporter permease YejB [K13894]
BKM19_017330: microcin C ABC transporter permease YejB [K13894]
BKM19_011035: microcin ABC transporter permease [K13894]
BKM19_002080: ABC transporter permease [K13895]
BKM19_017335: ABC transporter permease [K13895]
BKM19_011030: ABC transporter permease [K13895]
BKM19_017340: ABC transporter ATP-binding protein [K13896]
BKM19_011025: ABC transporter ATP-binding protein [K13896]
fecB (BKM19_004995): Fe(3+)-dicitrate ABC transporter substrate-binding protein FecB [K23181]
fecD (BKM19_004985): iron-dicitrate transporter subunit FecD [K23182]
BKM19_004990: iron ABC transporter [K23183]
BKM19_004980: ferric citrate ABC transporter ATP-binding protein FecE [K23184; EC 7.2.2.18]
BKM19_012290: ABC transporter substrate-binding protein [K09815]
BKM19_002890: zinc ABC transporter substrate-binding protein [K09815]
BKM19_012280: metal ABC transporter permease [K09816]
BKM19_002905: zinc ABC transporter permease [K09816]
BKM19_012285: metal ABC transporter ATP-binding protein [K09817; EC 7.2.2.20]
BKM19_002900: zinc ABC transporter ATP-binding protein ZnuC [K09817; EC 7.2.2.20]
BKM19_004700: ABC transporter permease [K09690]
BKM19_007305: ABC transporter permease [K09690]
BKM19_007310: ABC transporter ATP-binding protein [K09691; EC 7.5.2.14]
BKM19_004705: ABC transporter ATP-binding protein [K09691; EC 7.5.2.14]
BKM19_011895: lipoprotein-releasing system transmembrane subunit LolC [K09808]
BKM19_011905: lipoprotein-releasing system transmembrane subunit LolC [K09808]
lolD (BKM19_011900): lipoprotein-releasing ABC transporter ATP-binding protein LolD [K09810; EC 7.6.2.-]
ccmD (BKM19_019860): heme exporter CcmD [K02196]
BKM19_019865: heme ABC transporter permease [K02195]
ccmB (BKM19_019870): heme exporter protein CcmB [K02194]
BKM19_019875: heme ABC transporter ATP-binding protein CcmA [K02193; EC 7.6.2.5]
lptF (BKM19_008260): LPS export ABC transporter permease LptF [K07091]
lptG (BKM19_008265): LPS export ABC transporter permease LptG [K11720]
BKM19_024400: LPS export ABC transporter ATP-binding protein [K06861; EC 7.5.2.5]
BKM19_027530: ABC transporter permease [K09811]
ftsE (BKM19_027535): cell division ATP-binding protein FtsE [K09812]
msbA (BKM19_004295): lipid A export permease/ATP-binding protein MsbA [K11085; EC 7.5.2.6]
BKM19_006320: peptidase domain-containing ABC transporter [K13409]
BKM19_022685: ABC transporter ATP-binding protein [K18893]
BKM19_018510: type I secretion system permease/ATPase [K12536]
BKM19_012390: MacB family efflux pump subunit [K05685; EC 7.6.2.-]
BKM19_012355: cyclic peptide export ABC transporter [K06160]
BKM19_024965: ABC transporter ATP-binding protein/permease [K02471]
